# Flagellar assembly - Microbacterium suwonense
KEGG pathway msuw02040
Organism: Microbacterium suwonense (Prokaryotes > Bacteria > Actinomycetota > Microbacterium)
Projected from a reference pathway through KEGG orthologs, so not all of it need apply to this organism.
Class: Cellular Processes > Cell motility

Genes
GCM10025863_17980: hypothetical protein [K02408]
GCM10025863_18000: hypothetical protein [K02409]
GCM10025863_18010: flagellar motor switch protein FliG [K02410]
GCM10025863_18020: hypothetical protein [K02411]
GCM10025863_18030: EscN/YscN/HrcN family type III secretion system ATPase [K02412; EC 7.4.2.8]
GCM10025863_18110: hypothetical protein [K02416]
GCM10025863_18120: hypothetical protein [K02417]
GCM10025863_18130: hypothetical protein [K02418]
fliP (GCM10025863_18140): flagellar biosynthetic protein FliP [K02419]
fliQ (GCM10025863_18150): flagellar biosynthetic protein FliQ [K02420]
flhA (GCM10025863_18170): flagellar biosynthesis protein FlhA [K02400]
flhB (GCM10025863_18160): flagellar biosynthesis protein FlhB [K02401]
GCM10025863_17960: flagellar basal body rod protein FlgB [K02387]
GCM10025863_17970: hypothetical protein [K02388]
GCM10025863_18060: hypothetical protein [K02389]
flgE (GCM10025863_18070): flagellar hook protein FlgE [K02390]
GCM10025863_17890: hypothetical protein [K02396]
flgL (GCM10025863_17880): flagellar hook-associated protein 3 [K02397]
GCM10025863_17920: flagellin [K02406]
GCM10025863_17930: hypothetical protein [K02407]
GCM10025863_17940: hypothetical protein [K02422]
GCM10025863_18090: motility protein A [K02556]
GCM10025863_18100: chemotaxis protein MotB [K02557]
GCM10025863_32810: hypothetical protein [K02424]
GCM10025863_00150: hypothetical protein [K02424]
GCM10025863_07960: hypothetical protein [K03086]
fliA (GCM10025863_17910): RNA polymerase sigma factor FliA [K02405]
